Urea degradation in Gordonia rhizosphera NBRC 16068

Class: Nitrogen metabolism. Proteins placed by automatic annotation (unreviewed entries).

Sub-pathway: CO(2) and NH(3) from urea (urease route)
Step 1 of 1: urease (EC 3.5.1.5). Genes: ureB (GORHZ_104_00400, K6VUC9), ureC (GORHZ_104_00410, K6W9S1), ureA (GORHZ_104_00390, K6WVC1)
  urea + 2 H2O + H(+) = hydrogencarbonate + 2 NH4(+) [RHEA:20557]
